UMP biosynthesis via de novo pathway in Defluviicoccus vanus

Class: Pyrimidine metabolism. Proteins placed by automatic annotation (unreviewed entries).

Sub-pathway: (S)-dihydroorotate from bicarbonate
Step 1 of 3: carbamoyl-phosphate synthase (glutamine-hydrolyzing) (EC 6.3.5.5); glutaminase (EC 3.5.1.2). Genes: carA (HQ394_03785, A0A7H1MYW1)
  hydrogencarbonate + L-glutamine + 2 ATP + H2O = carbamoyl phosphate + L-glutamate + 2 ADP + phosphate + 2 H(+) [RHEA:18633]
  L-glutamine + H2O = L-glutamate + NH4(+) [RHEA:15889]
Step 1 of 3: carbamoyl-phosphate synthase (glutamine-hydrolyzing) (EC 6.3.5.5); carbamoyl-phosphate synthase (ammonia) (EC 6.3.4.16). Genes: carB (HQ394_03790, A0A7H1MYW2)
  hydrogencarbonate + L-glutamine + 2 ATP + H2O = carbamoyl phosphate + L-glutamate + 2 ADP + phosphate + 2 H(+) [RHEA:18633]
  hydrogencarbonate + NH4(+) + 2 ATP = carbamoyl phosphate + 2 ADP + phosphate + 2 H(+) [RHEA:18029]
Step 3 of 3: dihydroorotase (EC 3.5.2.3). Genes: pyrC (HQ394_00145, A0A7H1MX83)
  (S)-dihydroorotate + H2O = N-carbamoyl-L-aspartate + H(+) [RHEA:24296]

Sub-pathway: orotate from (S)-dihydroorotate (quinone route)
Step 1 of 1: dihydroorotate dehydrogenase (quinone) (EC 1.3.5.2). Genes: HQ394_12465 (A0A7H1N2R2)
  (S)-dihydroorotate + a quinone = orotate + a quinol [RHEA:30187]

Sub-pathway: UMP from orotate
Step 1 of 2: orotate phosphoribosyltransferase (EC 2.4.2.10). Genes: pyrE (HQ394_02710, A0A7H1MYD4)
  orotidine 5'-phosphate + diphosphate = orotate + 5-phospho-alpha-D-ribose 1-diphosphate [RHEA:10380]
Step 2 of 2: orotidine-5'-phosphate decarboxylase (EC 4.1.1.23). Genes: pyrF (HQ394_08670, A0A7H1N691)
  orotidine 5'-phosphate + H(+) = UMP + CO2 [RHEA:11596]

Not placed at a step:
Other members. Genes: HQ394_06335 (A0A7H1N003)
